CTP biosynthesis via de novo pathway in Streptomyces indicus

Class: Pyrimidine metabolism. Proteins placed by automatic annotation (unreviewed entries).

Sub-pathway: UDP from UMP (UMPK route)
Step 1 of 1: UMP kinase (EC 2.7.4.22). Genes: pyrH (SAMN05421806_102106, A0A1G8VY81)
  UMP + ATP = UDP + ADP [RHEA:24400]

Sub-pathway: CTP from UDP
Step 2 of 2: CTP synthase (glutamine hydrolyzing) (EC 6.3.4.2). Genes: SAMN05421806_11587 (A0A1G9GAD0)
  UTP + L-glutamine + ATP + H2O = CTP + L-glutamate + ADP + phosphate + 2 H(+) [RHEA:26426]
Step 2 of 2: CTP synthase (glutamine hydrolyzing) (EC 6.3.4.2). Genes: pyrG (SAMN05421806_103488, A0A1G8XZ18)
  UTP + L-glutamine + ATP + H2O = CTP + L-glutamate + ADP + phosphate + 2 H(+) [RHEA:26426]
  UTP + NH4(+) + ATP = CTP + ADP + phosphate + 2 H(+) [RHEA:16597]
  L-glutamine + H2O = L-glutamate + NH4(+) [RHEA:15889]
